# beta-Lactam resistance - Streptomyces tendae
KEGG pathway stee01501
Organism: Streptomyces tendae (Prokaryotes > Bacteria > Actinomycetota > Streptomyces)
The steps and any description are KEGG's general ones. This genome's genes are matched to them by orthology.
Only part of this genome's gene assignments is listed here.
Class: Human Diseases > Drug resistance: antimicrobial

Interactions and regulation (reference wiring, genes placed by orthology):
  Key: -> activation, -| inhibition, => induced expression, =| repressed expression, --- binding, -+- dissociation, ..> indirect effect, -/- lost interaction, ... state change.
  bla -| beta-Lactam antibiotics
  beta-Lactam antibiotics -| mrdA
  beta-Lactam antibiotics -> F3L20_05070 [oppA]/F3L20_05085 [oppD] (indirect effect)
  F3L20_05070 [oppA]/F3L20_05085 [oppD] -> F3L20_15770 [nagZ] (indirect effect)

Genes:
  F3L20_15770: glycoside hydrolase family 3 protein [K01207; EC 3.2.1.52]
  mrdA (F3L20_26410): penicillin-binding protein 2 [K05515; EC 3.4.16.4]
  F3L20_05070: ABC transporter substrate-binding protein [K15580]
  F3L20_05085: ABC transporter ATP-binding protein [K15583]
  bla (F3L20_00575): class A beta-lactamase [K17836; EC 3.5.2.6]
